MapMan bin: Chromatin organisation > histone chaperone activities > histone chaperone (ASF1)
Species: Setaria italica
Database: MapMan bin assignment (PLAZA 5.0)
Identifier: 12.2.4
Parent bin: Chromatin organisation > histone chaperone activities

Genes assigned to this bin (1):
- Seita.3G154500
